AGORA2 Bacteroides thetaiotaomicron ERR1022459: Exchange/demand reaction
Organism: Bacteroides thetaiotaomicron ERR1022459
225 reactions and 106 genes.

reaction | equation | compartment | EC | gene rule | PMID
Demand for ATP, Cytosolic | ATP + H2O -> ADP + H+ + phosphate | cytosol | - | - | -
DNA replication | -> DNA replication | cytosol | - | ERR1022459.contigs.RAST.CDS.2078 and ERR1022459.contigs.RAST.CDS.4951 and ERR1022459.contigs.RAST.CDS.1661 and ERR1022459.contigs.RAST.CDS.3328 and ERR1022459.contigs.RAST.CDS.3589 and ERR1022459.contigs.RAST.CDS.433 and ERR1022459.contigs.RAST.CDS.2777 and ERR1022459.contigs.RAST.CDS.188 and ERR1022459.contigs.RAST.CDS.1957 and unknown gene and (ERR1022459.contigs.RAST.CDS.5148 or ERR1022459.contigs.RAST.CDS.5) and ERR1022459.contigs.RAST.CDS.2772 and (ERR1022459.contigs.RAST.CDS.4939 or ERR1022459.contigs.RAST.CDS.3670 or ERR1022459.contigs.RAST.CDS.4076 or ERR1022459.contigs.RAST.CDS.4494 or ERR1022459.contigs.RAST.CDS.1925 or ERR1022459.contigs.RAST.CDS.2653 or ERR1022459.contigs.RAST.CDS.2291 or ERR1022459.contigs.RAST.CDS.1795) and unknown genes and ERR1022459.contigs.RAST.CDS.1322 and unknown genes and ERR1022459.contigs.RAST.CDS.1688 and (ERR1022459.contigs.RAST.CDS.1846 or ERR1022459.contigs.RAST.CDS.1490) and ERR1022459.contigs.RAST.CDS.2767 | -
Protein biosynthesis | -> Protein biosynthesis | cytosol | - | ERR1022459.contigs.RAST.CDS.1999 and ERR1022459.contigs.RAST.CDS.630 and ERR1022459.contigs.RAST.CDS.2236 and ERR1022459.contigs.RAST.CDS.2012 and ERR1022459.contigs.RAST.CDS.1993 and ERR1022459.contigs.RAST.CDS.3452 and ERR1022459.contigs.RAST.CDS.1259 and ERR1022459.contigs.RAST.CDS.2223 and ERR1022459.contigs.RAST.CDS.2002 and ERR1022459.contigs.RAST.CDS.2234 and ERR1022459.contigs.RAST.CDS.2000 and ERR1022459.contigs.RAST.CDS.1985 and ERR1022459.contigs.RAST.CDS.434 and ERR1022459.contigs.RAST.CDS.2699 and ERR1022459.contigs.RAST.CDS.272 and ERR1022459.contigs.RAST.CDS.4764 and ERR1022459.contigs.RAST.CDS.1995 and ERR1022459.contigs.RAST.CDS.5031 and ERR1022459.contigs.RAST.CDS.3065 and ERR1022459.contigs.RAST.CDS.1986 and unknown gene and ERR1022459.contigs.RAST.CDS.1978 and ERR1022459.contigs.RAST.CDS.2005 and ERR1022459.contigs.RAST.CDS.2011 and ERR1022459.contigs.RAST.CDS.1977 and ERR1022459.contigs.RAST.CDS.1982 and ERR1022459.contigs.RAST.CDS.872 and unknown gene and ERR1022459.contigs.RAST.CDS.2238 and ERR1022459.contigs.RAST.CDS.2004 and ERR1022459.contigs.RAST.CDS.629 and ERR1022459.contigs.RAST.CDS.1997 and ERR1022459.contigs.RAST.CDS.2423 and unknown gene and ERR1022459.contigs.RAST.CDS.1902 and ERR1022459.contigs.RAST.CDS.1260 and ERR1022459.contigs.RAST.CDS.2009 and ERR1022459.contigs.RAST.CDS.1976 and ERR1022459.contigs.RAST.CDS.2192 and ERR1022459.contigs.RAST.CDS.1994 and ERR1022459.contigs.RAST.CDS.1031 and ERR1022459.contigs.RAST.CDS.4684 and ERR1022459.contigs.RAST.CDS.2001 and ERR1022459.contigs.RAST.CDS.3063 and ERR1022459.contigs.RAST.CDS.1989 and ERR1022459.contigs.RAST.CDS.1222 and ERR1022459.contigs.RAST.CDS.1992 and ERR1022459.contigs.RAST.CDS.248 and ERR1022459.contigs.RAST.CDS.2093 and ERR1022459.contigs.RAST.CDS.2010 and ERR1022459.contigs.RAST.CDS.2750 and ERR1022459.contigs.RAST.CDS.2237 and ERR1022459.contigs.RAST.CDS.1991 and ERR1022459.contigs.RAST.CDS.2014 and ERR1022459.contigs.RAST.CDS.5146 and unknown gene and ERR1022459.contigs.RAST.CDS.1409 and ERR1022459.contigs.RAST.CDS.1998 and ERR1022459.contigs.RAST.CDS.1969 and ERR1022459.contigs.RAST.CDS.1996 and ERR1022459.contigs.RAST.CDS.3016 and ERR1022459.contigs.RAST.CDS.3064 and ERR1022459.contigs.RAST.CDS.2795 and unknown genes and ERR1022459.contigs.RAST.CDS.1961 and ERR1022459.contigs.RAST.CDS.2371 and ERR1022459.contigs.RAST.CDS.1261 and ERR1022459.contigs.RAST.CDS.2003 and ERR1022459.contigs.RAST.CDS.2305 and ERR1022459.contigs.RAST.CDS.1988 and (ERR1022459.contigs.RAST.CDS.3923 or ERR1022459.contigs.RAST.CDS.1730) and ERR1022459.contigs.RAST.CDS.1983 and ERR1022459.contigs.RAST.CDS.632 and ERR1022459.contigs.RAST.CDS.1990 and ERR1022459.contigs.RAST.CDS.2794 and ERR1022459.contigs.RAST.CDS.1987 | -
RNA transcription | -> RNA transcription | cytosol | - | unknown gene and ERR1022459.contigs.RAST.CDS.294 and ERR1022459.contigs.RAST.CDS.1980 and unknown gene and ERR1022459.contigs.RAST.CDS.866 and ERR1022459.contigs.RAST.CDS.2013 and ERR1022459.contigs.RAST.CDS.2771 and ERR1022459.contigs.RAST.CDS.933 and ERR1022459.contigs.RAST.CDS.821 and ERR1022459.contigs.RAST.CDS.4687 and ERR1022459.contigs.RAST.CDS.1979 and unknown genes | -
Boundary reactions, cytosol, leaves the system: 4-Hydroxy-benzyl alcohol; 5-deoxyribose; 5-Methylthio-D-ribose.
Boundary reactions, extracellular space, both ways: (S)-propane-1,2-diol; meso-2,6-Diaminoheptanedioate; 2-o-methylfucose (rare sugar in rhamnogalacturonan II); 2-O-methylxylose (rare sugar in rhamnogalacturonan II); 3-deoxy-d-lyxo-heptulosaric acid (rare sugar in rhamnogalacturonan II); protein-linked serine or threonine residue (O-glycosylation site); T antigen (core 1); Tn antigen; Tyr-194 of apo-glycogenin protein (primer for glycogen synthesis); Acetate; Aceric acid (3-C-carboxy-5-deoxy-l-xylose) (rare sugar in rhamnogalacturonan II); N-acetyl-D-galactosamine; Dimer GalNAc-GlcA; Dimer GalNAc-IdoA; Dimer GalNAc-IdoA2S; N-acetyl-D-glucosamine; N-acetylneuraminate; Adenine; Adenosine; Adenosylcobalamin; L-alanine; L-alanyl-L-aspartate; L-alanyl-L-glutamine; L-alanyl-L-glutamate; L-alanylglycine; L-alanyl-L-histidine; L-alanyl-L-leucine; L-alanyl-L-threonine; Amylopectin, 900 repeat units; amylose (n=300 repeat units, alpha-1,4-glc); D-Apiose (rare sugar in rhamnogalacturonan II); L-arabinose; Arabinan; Larch arabinogalactan; Arabinoxylan; Arabinotriose; L-arginine; Arsenobetaine; L-asparagine; benzoate; Benzamide; calcium(2+); Cob(I)alamin; Cob(II)alamin; Cadmium; L-cysteinylglycine; Citrate; Chloride; Carbon dioxide; Co2+; Core 2; Core 3; Core 4; Core 5; Core 6; Core 7; Core 8; chromate; chondroitin sulfate A (GalNAc4S-GlcA) proteoglycan; Dimer GalNAc4S-GlcA; Not degradable product CSABCPASE_A/B, Gal4S-Gal-Xyl-L-Ser-protein; chondroitin sulfate B / dermatan sulfate (IdoA2S-GalNAc4S) proteoglycan; Dimer GalNAc4S-IdoA2S; chondroitin sulfate C (GalNAc6S-GlcA) proteoglycan; Dimer GalNAc6S-GlcA; Not degradable product CSABCPASE_C, Gal6S-Gal-Xyl-L-Ser-protein; crotonobetaine; Cu2+; L-cysteine; Cytidine; 2-deoxyadenosine; Deoxycytidine; Dextran 40, 1,6-alpha-D-Glucan; Dextrin; Deoxyguanosine; Deoxyinosine; Dimethylamine; disialyl-T antigen; Deoxyuridine; F1alpha; Fe2+; Fe3+; Formate; D-Fructose; L-fucose; Fumarate; D-Galactose; Galactan (ECMDB21653); galactitol; D-Galacturonate; D-Glucosamine; Glucosamine 2,6-sulfate; gamma-butyrobetaine; glycolaldehyde; D-glucose; D-glucuronate; L-glutamate; Glycine; Glycyl-L-asparagine; Glycyl-L-aspartate; glycine betaine; Gly-Cys; Glycyl-L-glutamine; Glycyl-L-glutamate; glycogen, structure 2 (glycogenin-1,6-{7[1,4-Glc], 4[1,4-Glc]}); glycogen, structure 4 (glycogenin-1,6-{2[1,4-Glc], [1,4-Glc]}); glycogen, structure 5 (glycogenin-2[1,4-Glc]); Glycylleucine; Glycyl-L-methionine; Glycylphenylalanine; Glycylproline; Glycyl-L-tyrosine; GlcNAc-alpha-1,4-Core 1; GlcNAc-alpha-1,4-Core 2; Guanosine; proton; Hydrogen; Water; Hydrogen sulfide; hyaluronan; hyaluronan degradation product 1; hyaluronan biosynthesis, precursor 1; Hg2+; Homogalacturonan, 100 galacturonate residues. Assumed to be methylated/ acetylated in every 5th residue. Citrus HG consists of 7... <Preview truncated at 128 characters>; heparan sulfate proteoglycan; Heparan sulfate degradation product 1; Heparan sulfate degradation product 10; Heparan sulfate degradation product 11; Heparan sulfate degradation product 12; Heparan sulfate degradation product 13; Heparan sulfate degradation product 14; Heparan sulfate degradation product 15; Heparan sulfate degradation product 2; Heparan sulfate degradation product 3; Heparan sulfate degradation product 4; Heparan sulfate degradation product 5; Heparan sulfate degradation product 6; Heparan sulfate degradation product 7; Heparan sulfate degradation product 8; Heparan sulfate degradation product 9; Undegradable product Heparan sulfate; Hypoxanthine; L-iduronate; Indole; Inosine; Chicory inulin; Isobutyrate, 2-Methylpropanoate; Isocaproate; Isovalerate, 3-Methylbutanoate; potassium.
Boundary reactions, extracellular space, both ways: 3-Deoxy-D-manno-2-octulosonate; Kestose (2 fru, 1 glc inulin-type fructo-oligosaccharide); Kestopentaose (4 fru, 1 glc inulin-type fructo-oligosaccharide); Kestotetraose (3 fru, 1 glc inulin-type fructo-oligosaccharide); D-lactate; L-lactate; Lactose; L-leucine; Levan, 1000 fructose units; Levanbiose; Levantriose; Levantetraose; L-lysine; Maltose; maltotriose; D-Mannose; Alpha-mannan, yeast, has a MW of about 25000 (PMID: 5461381), equals ~ 140 mannose units. ID according to iMM904; mannotriose (beta-1,4); Melibiose; methanol; L-methionine; L-methionyl-L-alanine; magnesium; Mn2+; Sodium; Ammonium; O2; octadecanoate (n-C18:0); phenylacetate; Lead; pectins; Pectic galactan (potato), gal: arab-L: rmn: galur = 78: 9: 4: 9 (www.megazyme.com). Assumed to consist of 100 sugars per macromo... <Preview truncated at 128 characters>; L-phenylalanine; Protoheme; hydrogenphosphate; Propionate; Diphosphate; L-proline; D-Psicose; Putrescine; pullulan (n=1200 repeat units, alpha-1,4 and alph-1,6 bounds); Raffinose; Potato rhamnogalacturonan I, MW assumed ~200000, 62 galur, 20 rmn, 12 gal, 3 arab-L, 1 xyl-D (www.megazyme.com, PMID: 16661590); Wine rhamnogalacturonan II, MW ~ 5-10 kDa, 37% galur, 16% rmn, 3% fuc-L, 11% arab-L, 6% gal, 5% glcur, 4% 2omfuc, 3% 2omxyl, 6% ... <Preview truncated at 128 characters>; D-ribose; L-Rhamnose; sialyl-T antigen; sialyl-Tn antigen; L-serine; sulfate; Spermidine; starch, structure 1 (1,6-{7[1,4-Glc], 4[1,4-Glc]}); starch, structure 2 (1,6-{2[1,4-Glc], [1,4-Glc]}); Succinate; Sucrose; Thymidine; Trehalose; L-tryptophan; tetradecanoate (n-C14:0); uracil; Urea; Uridine; L-valine; Xanthine; aldehydo-D-xylose; Xylooligosaccharide, xylotetraose; Zinc.
Boundary reactions, cytosol, both ways: Produced biomass.